Alanine, aspartate and glutamate metabolism in Streptococcus vaginalis
Subsystem of 2748301.3 (emmamglass/ProbioticsAndWomensHealth), a genome-scale metabolic model of Streptococcus vaginalis. It holds 12 reactions and 17 genes.
The model file names no subsystems; reactions are grouped by the subsystem or pathway that their identifiers have in BiGG, VMH, KEGG or MetaCyc, so a group may be only a fragment of its pathway.
The model names genes by KEGG entries, such as spei:EHW89_07200. These are probably homologs, not this organism's own genes.

- L-Asparagine + H2O -> L-Aspartate + NH3 in the cytosol. ASNN (EC 3.5.1.1, 3.5.1.38), encoded by spei:EHW89_07200 or lec:LGMK_02530.
- L-Aspartate <-> NH3 + Fumarate in the cytosol. L-Aspartate ammonia-lyase (EC 3.5.1.38, 4.3.1.1), encoded by nev:NTE_00759.
- L-Argininosuccinate <-> L-Arginine + Fumarate in the cytosol. 2-(Nomega-L-Arginino)Succinate Arginine-Lyase (Fumarate-Forming) (EC 4.3.2.1), no gene assigned.
- ATP + L-Aspartate + Citrulline -> PPi + AMP + 2 H+ + L-Argininosuccinate in the cytosol. L-Citrulline:L-aspartate ligase (AMP-forming) (EC 6.3.4.5), no gene assigned.
- 2-Oxo acid + L-Asparagine <-> 2-Oxosuccinamate + L-Amino acid in the cytosol. L-Asparagine:2-oxo-acid aminotransferase (EC 2.6.1.14), encoded by sanc:SANR_1100.
- H2O + NAD + L-Alanine <-> NADH + NH3 + Pyruvate + H+ in the cytosol. L-Alanine:NAD+ oxidoreductase (deaminating) (EC 1.4.1.1), encoded by sanc:SANR_0916 or sang:SAIN_0845.
- 2-Oxoglutarate + L-Alanine <-> Pyruvate + L-Glutamate in the cytosol. ALT (EC 2.6.1.2), encoded by lrn:CMV25_06685 or sans:DK43_02360.
- L-Glutamine + D-fructose-6-phosphate <-> L-Glutamate + D-Glucosamine phosphate in the cytosol. Glucosamine--Fructose-6-Phosphate Aminotransferase (Isomerizing) (EC 2.6.1.16), encoded by nfn:NFRAN_0659 or lfb:C1X05_09295 or sang:SAIN_0201.
- H2O + NADP + L-Glutamate <-> NADPH + NH3 + 2-Oxoglutarate + H+ in the cytosol. Glutamate Dehydrogenase 2 (EC 1.4.1.3, 1.4.1.4), encoded by sang:SAIN_1604 or str:Sterm_0793.
- NADP + 2 L-Glutamate <-> NADPH + 2-Oxoglutarate + L-Glutamine + H+ in the cytosol. GOGAT (EC 1.4.1.13), encoded by str:Sterm_0793.
- H2O + L-Glutamine -> NH3 + L-Glutamate in the cytosol. GLUN (EC 3.5.1.2, 3.5.1.38, 6.3.5.4), encoded by spei:EHW89_03840 or haxi:HAALTHF_04080n or spei:EHW89_03835.
- ATP + NH3 + L-Glutamate -> ADP + Phosphate + L-Glutamine + H+ in the cytosol. Glutamate-Ammonia Ligase (EC 6.3.1.2), encoded by sang:SAIN_0191.

Genes: spei:EHW89_07200, lec:LGMK_02530, nfn:NFRAN_0659, lfb:C1X05_09295, sang:SAIN_0201, sanc:SANR_1100, sanc:SANR_0916, sang:SAIN_0845, sang:SAIN_1604, str:Sterm_0793, lrn:CMV25_06685, sans:DK43_02360, spei:EHW89_03840, haxi:HAALTHF_04080n, spei:EHW89_03835, nev:NTE_00759, sang:SAIN_0191